A KEGG organism pathway
Organism: Austrofundulus limnaeus (annual killifish) (Eukaryotes > Animals > Fishes > other Teleostei)
Genes are placed on KEGG's reference pathway by orthology. The organism may not use every step.

## Interactions and regulation (reference wiring, genes placed by orthology)
  Key: -> activation, -| inhibition, => induced expression, =| repressed expression, --- binding, -+- dissociation, ..> indirect effect, -/- lost interaction, ... state change.
  106526906 [RAPTOR] --- mtor
  mtor --- mlst8
  the complex of 106526906 [RAPTOR] + mtor + mlst8 -| the complex of ulk2 + atg13 + atg101 (phosphorylation)
  the complex of 106526906 [RAPTOR] + mtor + mlst8 -> igbp1
  igbp1 -> ppp2cab/106511248 [PPP2C]/106517765 [PPP2C]
  ppp2cab/106511248 [PPP2C]/106517765 [PPP2C] -| the complex of ulk2 + atg13 + atg101 (dephosphorylation)
  ulk2 -> atg13
  atg13 --- atg101
  pik3c3 -> 1-Phosphatidyl-D-myo-inositol (phosphorylation)
  atg10 -> atg12
  atg5 --- atg12
  atg16l1 --- the complex of atg12 + atg5
  the complex of atg16l1 + atg12 + atg5 -> gabarapb/gabarapl2/zgc:92606 (indirect effect)
  the complex of atg16l1 + atg12 + atg5 -> atg3
  atg3 -> gabarapb/gabarapl2/zgc:92606
  atg4da group (atg4da, atg4c, atg4b, 106517859 [ATG4]) -> gabarapb/gabarapl2/zgc:92606
  atg4da group -| the complex of gabarapb/gabarapl2/zgc:92606 + Phosphatidylethanolamine
  atg7 -> atg12; gabarapb/gabarapl2/zgc:92606

## Genes
  pik3c3 (106529974): phosphatidylinositol 3-kinase catalytic subunit type 3 isoform X1 [K00914; EC 2.7.1.137]
  106511248: serine/threonine-protein phosphatase 2A catalytic subunit beta isoform isoform X1 [K04382; EC 3.1.3.16]
  106517765: serine/threonine-protein phosphatase 2A catalytic subunit beta isoform-like [K04382; EC 3.1.3.16]
  ppp2cab (106524565): serine/threonine-protein phosphatase 2A catalytic subunit alpha isoform [K04382; EC 3.1.3.16]
  mtor (106518905): serine/threonine-protein kinase mTOR isoform X1 [K07203; EC 2.7.11.1]
  106526906: regulatory associated protein of mTOR [K07204]
  mlst8 (106525155): target of rapamycin complex subunit LST8 [K08266]
  ulk2 (106528320): serine/threonine-protein kinase ULK2-like [K08269; EC 2.7.11.1]
  atg13 (106529645): autophagy-related protein 13 [K08331]
  pik3r4 (106533165): phosphoinositide 3-kinase regulatory subunit 4 [K08333; EC 2.7.11.1]
  becn1 (106521426): beclin-1 [K08334]
  atg12 (106520505): ubiquitin-like protein ATG12 [K08336]
  atg7 (106514708): ubiquitin-like modifier-activating enzyme ATG7 isoform X1 [K08337]
  atg5 (106526895): autophagy protein 5 isoform X1 [K08339]
  zgc:92606 (106520490): gamma-aminobutyric acid receptor-associated protein-like 1 [K08341]
  gabarapb (106525327): gamma-aminobutyric acid receptor-associated protein [K08341]
  gabarapl2 (106536380): gamma-aminobutyric acid receptor-associated protein-like 2 isoform X1 [K08341]
  atg4da (106515248): cysteine protease ATG4D [K08342; EC 3.4.22.-]
  106517859: cysteine protease ATG4D-like [K08342; EC 3.4.22.-]
  atg4c (106521634): cysteine protease ATG4C [K08342; EC 3.4.22.-]
  atg4b (106532030): cysteine protease ATG4B isoform X1 [K08342; EC 3.4.22.-]
  atg3 (106535325): ubiquitin-like-conjugating enzyme ATG3 isoform X1 [K08343]
  igbp1 (106535395): immunoglobulin-binding protein 1 [K17606]
  atg10 (106521315): ubiquitin-like-conjugating enzyme ATG10 [K17888]
  atg16l1 (106534440): autophagy-related protein 16-1 isoform X1 [K17890]
  atg2a (106515843): autophagy-related protein 2 homolog A [K17906]
  atg2b (106520695): autophagy-related protein 2 homolog B isoform X1 [K17906]
  atg9a (106518461): autophagy-related protein 9A [K17907]
  atg9b (106533474): autophagy-related protein 9A-like [K17907]
  wipi2 (106520660): WD repeat domain phosphoinositide-interacting protein 2 [K17908]
  wipi1 (106528784): WD repeat domain phosphoinositide-interacting protein 1 [K17908]
  atg101 (106517198): autophagy-related protein 101 [K19730]

The pathway described above: Autophagy - other - Austrofundulus limnaeus (annual killifish)
KEGG pathway alim04136
Class: Cellular Processes > Transport and catabolism
